# IL15RA
Organism: Canis lupus familiaris

Ligands in cell-cell communication lists:
1. IL15: listed by ConnectomeDB2025; inferred from the human pair; PMID 15265897